EMBL GEMs Herbidospora mongoliensis NBRC 105882: Citric Acid Cycle
Organism: Herbidospora mongoliensis NBRC 105882
9 reactions and 16 genes.
The model file names no subsystems; reactions are grouped by the subsystem or pathway that their identifiers have in BiGG, VMH, KEGG or MetaCyc, so a group may be only a fragment of its pathway.

- CoA + S Succinyldihydrolipoamide → Succinyl-CoA + Dihydrolipoamide in the cytosol. Oxoglutarate dehydrogenase (dihydrolipoamide S-succinyltransferase) (EC 2.3.1.61), encoded by WP_066362401.1.
- ATP + CoA + Succinate ⇌ ADP + Phosphate + Succinyl-CoA in the cytosol. Succinyl-CoA synthetase (ADP-forming) (EC 6.2.1.5), encoded by WP_066369220.1 and WP_066369223.1.
- Fumarate + H2O ⇌ L-Malate in the cytosol. Fumarase (EC 4.2.1.2), encoded by WP_066371550.1 or WP_066371559.1 or WP_066372228.1.
- L-Malate + NAD+ ⇌ H+ + NADH + Oxaloacetate in the cytosol. Malate dehydrogenase (EC 1.1.1.37), encoded by WP_066361052.1 or WP_066363469.1.
- Acetyl-CoA + H2O + Oxaloacetate → Citrate + CoA + H+ in the cytosol. Citrate synthase (EC 2.3.3.3), encoded by WP_066364609.1 or WP_066368851.1 or WP_066369242.1.
- Citrate ⇌ Isocitrate in the cytosol. Aconitase (EC 4.2.1.3), encoded by WP_066364341.1.
- Isocitrate + NADP+ ⇌ 2-Oxoglutarate + CO2 + NADPH in the cytosol. Isocitrate dehydrogenase (NADP) (EC 1.1.1.42), encoded by WP_066369247.1.
- 2-Oxoglutarate + H+ → CO2 + Succinic semialdehyde in the cytosol. 2 oxoglutarate decarboxylase (EC 4.1.1.71), encoded by WP_066363679.1 or WP_066369853.1.
- Citrate → Acetate + Oxaloacetate in the cytosol. Citrate lyase (EC 4.1.3.6), encoded by WP_066374492.1.